DNA replication in Enterovibrio norvegicus FF-454

Class: Genetic information processing. Proteins placed by automatic annotation (unreviewed entries).

Member: ribonucleoside-diphosphate reductase (EC 1.17.4.1). Genes: A1OK_13590 (A0A1E5C2G1)
  a 2'-deoxyribonucleoside 5'-diphosphate + [thioredoxin]-disulfide + H2O = a ribonucleoside 5'-diphosphate + [thioredoxin]-dithiol [RHEA:23252]
Other members. Genes: A1OK_13595 (A0A1E5C2G8)
